3-deoxy-D-manno-octulosonate biosynthesis in Paraburkholderia diazotrophica

Class: Carbohydrate biosynthesis. Proteins placed by automatic annotation (unreviewed entries).

Sub-pathway: 3-deoxy-D-manno-octulosonate from D-ribulose 5-phosphate
Step 2 of 3: 3-deoxy-8-phosphooctulonate synthase (EC 2.5.1.55). Genes: kdsA (SAMN05192539_1005265, A0A1H6UZF1)
  D-arabinose 5-phosphate + phosphoenolpyruvate + H2O = 3-deoxy-alpha-D-manno-2-octulosonate-8-phosphate + phosphate [RHEA:14053]
